A KEGG organism pathway
Organism: Streptomyces nigra (Prokaryotes > Bacteria > Actinomycetota > Streptomyces)
Genes are placed on KEGG's reference pathway by orthology. The organism may not use every step.
Only part of this genome's gene assignments is listed here.

[Genes]
- prcA (DC008_06255): proteasome subunit alpha [K03432; EC 3.4.25.1]
- prcB (DC008_06260): proteasome subunit beta [K03433; EC 3.4.25.1]
- arc (DC008_06280): proteasome-associated ATPase [K13527]

Name of this pathway: Proteasome - Streptomyces nigra
KEGG pathway snz03050
Class: Genetic Information Processing > Folding, sorting and degradation
